L-threonine biosynthesis in Penicillium arizonense

Class: Amino-acid biosynthesis. Proteins placed by automatic annotation (unreviewed entries).

Sub-pathway: L-threonine from L-aspartate
Step 3 of 5: homoserine dehydrogenase (EC 1.1.1.3). Genes: PENARI_c032G08388 (A0A1F5L4D9), PENARI_c016G11321 (A0A1F5LBR9)
  L-homoserine + NADP(+) = L-aspartate 4-semialdehyde + NADPH + H(+) [RHEA:15761]
Step 4 of 5: homoserine kinase (EC 2.7.1.39). Genes: PENARI_c023G12399 (A0A1F5L7W3)
  L-homoserine + ATP = O-phospho-L-homoserine + ADP + H(+) [RHEA:13985]
Step 5 of 5: threonine synthase (EC 4.2.3.1). Genes: PENARI_c020G01552 (A0A1F5L9J8)
  O-phospho-L-homoserine + H2O = L-threonine + phosphate [RHEA:10840]
